Organism: Rohdeia mirabilis. Proteins placed by automatic annotation (unreviewed entries).

Sub-pathway: DL-2,6-diaminopimelate from LL-2,6-diaminopimelate
Step 1 of 1: diaminopimelate epimerase (EC 5.1.1.7). Genes: dapF (Pla163_32550, A0A518D3Q4)
  (2S,6S)-2,6-diaminopimelate = meso-2,6-diaminopimelate [RHEA:15393]

Sub-pathway: L-lysine from DL-2,6-diaminopimelate
Step 1 of 1: diaminopimelate decarboxylase (EC 4.1.1.20). Genes: lysA (Pla163_22050, A0A518D0U5)
  meso-2,6-diaminopimelate + H(+) = L-lysine + CO2 [RHEA:15101]

Pathway: L-lysine biosynthesis via DAP pathway (amino-acid biosynthesis) in Rohdeia mirabilis.
